Pathway: Phenylalanine, tyrosine and tryptophan biosynthesis - Melampsora larici-populina
KEGG pathway mlr00400
Organism: Melampsora larici-populina (Eukaryotes > Fungi > Basidiomycetes > Pucciniomycetes)
The steps and any description are KEGG's general ones. This genome's genes are matched to them by orthology.
Class: Metabolism > Amino acid metabolism

## Shikimate pathway, phosphoenolpyruvate + erythrose-4P => chorismate (module M00022, complete in this genome)
(1) Phosphoenolpyruvate + D-Erythrose 4-phosphate => 2-Dehydro-3-deoxy-D-arabino-heptonate 7-phosphate. Phosphoenolpyruvate + D-Erythrose 4-phosphate + H2O <=> 2-Dehydro-3-deoxy-D-arabino-heptonate 7-phosphate + Orthophosphate (R01826, EC 2.5.1.54). Catalysed by 3-deoxy-7-phosphoheptulonate synthase: MELLADRAFT_36969, MELLADRAFT_53650, MELLADRAFT_71440, MELLADRAFT_88008, MELLADRAFT_88012.
(2) 2-Dehydro-3-deoxy-D-arabino-heptonate 7-phosphate => 3-Dehydroquinate. 2-Dehydro-3-deoxy-D-arabino-heptonate 7-phosphate <=> 3-Dehydroquinate + Orthophosphate (R03083, EC 4.2.3.4). Catalysed by pentafunctional AROM polypeptide: MELLADRAFT_74837.
(3) 3-Dehydroquinate <=> 3-Dehydroshikimate. 3-Dehydroquinate <=> 3-Dehydroshikimate + H2O (R03084, EC 4.2.1.10). Catalysed by pentafunctional AROM polypeptide: MELLADRAFT_74837.
(4) 3-Dehydroshikimate <=> Shikimate. Shikimate + NADP+ <=> 3-Dehydroshikimate + NADPH + H+ (R02413, EC 1.1.1.25). Catalysed by pentafunctional AROM polypeptide: MELLADRAFT_74837.
(5) Shikimate => Shikimate 3-phosphate. ATP + Shikimate <=> ADP + Shikimate 3-phosphate (R02412, EC 2.7.1.71). Catalysed by pentafunctional AROM polypeptide: MELLADRAFT_74837.
(6) Shikimate 3-phosphate <=> 5-O-(1-Carboxyvinyl)-3-phosphoshikimate. Phosphoenolpyruvate + Shikimate 3-phosphate <=> Orthophosphate + 5-O-(1-Carboxyvinyl)-3-phosphoshikimate (R03460, EC 2.5.1.19). Catalysed by pentafunctional AROM polypeptide: MELLADRAFT_74837.
(7) 5-O-(1-Carboxyvinyl)-3-phosphoshikimate => Chorismate. 5-O-(1-Carboxyvinyl)-3-phosphoshikimate <=> Chorismate + Orthophosphate (R01714, EC 4.2.3.5). Catalysed by chorismate synthase: MELLADRAFT_48454.

## Tryptophan biosynthesis, chorismate => tryptophan (module M00023, complete in this genome)
(1) Chorismate => Anthranilate. Chorismate + Ammonia <=> Anthranilate + Pyruvate + H2O (R00985, EC 4.1.3.27). Catalysed by anthranilate synthase component I: MELLADRAFT_87149; anthranilate synthase / indole-3-glycerol phosphate synthase / phosphoribosylanthranilate isomerase: MELLADRAFT_49157. Alternatively: Chorismate + L-Glutamine <=> Anthranilate + Pyruvate + L-Glutamate (R00986, EC 4.1.3.27). Catalysed by anthranilate synthase component I: MELLADRAFT_87149; anthranilate synthase / indole-3-glycerol phosphate synthase / phosphoribosylanthranilate isomerase: MELLADRAFT_49157.
(2) Anthranilate <=> N-(5-Phospho-D-ribosyl)anthranilate. N-(5-Phospho-D-ribosyl)anthranilate + Diphosphate <=> Anthranilate + 5-Phospho-alpha-D-ribose 1-diphosphate (R01073, EC 2.4.2.18). Catalysed by anthranilate phosphoribosyltransferase: MELLADRAFT_41886.
(3) N-(5-Phospho-D-ribosyl)anthranilate <=> 1-(2-Carboxyphenylamino)-1-deoxy-D-ribulose 5-phosphate (R03509, EC 5.3.1.24). Catalysed by anthranilate synthase / indole-3-glycerol phosphate synthase / phosphoribosylanthranilate isomerase: MELLADRAFT_49157.
(4) 1-(2-Carboxyphenylamino)-1-deoxy-D-ribulose 5-phosphate <=> Indoleglycerol phosphate. 1-(2-Carboxyphenylamino)-1-deoxy-D-ribulose 5-phosphate <=> Indoleglycerol phosphate + CO2 + H2O (R03508, EC 4.1.1.48). Catalysed by anthranilate synthase / indole-3-glycerol phosphate synthase / phosphoribosylanthranilate isomerase: MELLADRAFT_49157.
(5) Indoleglycerol phosphate <=> L-Tryptophan. L-Serine + Indoleglycerol phosphate <=> L-Tryptophan + D-Glyceraldehyde 3-phosphate + H2O (R02722, EC 4.2.1.20). Catalysed by tryptophan synthase: MELLADRAFT_42943, MELLADRAFT_47860.

## Tyrosine biosynthesis, chorismate => HPP => tyrosine (module M00025, partly present)
(1) Chorismate <=> Prephenate (R01715, EC 5.4.99.5). Catalysed by chorismate mutase: MELLADRAFT_74217.
(2) Prephenate <=> 3-(4-Hydroxyphenyl)pyruvate. Prephenate + NADP+ <=> 3-(4-Hydroxyphenyl)pyruvate + CO2 + NADPH + H+ (R01730, EC 1.3.1.13). Catalysed by prephenate dehydrogenase (NADP+): MELLADRAFT_41385.
(3) 3-(4-Hydroxyphenyl)pyruvate <=> L-Tyrosine. L-Tyrosine + 2-Oxoglutarate <=> 3-(4-Hydroxyphenyl)pyruvate + L-Glutamate (R00734, EC 2.6.1.1, 2.6.1.9). Catalysed by histidinol-phosphate aminotransferase: MELLADRAFT_49575; aspartate aminotransferase, cytoplasmic: MELLADRAFT_42972; aspartate aminotransferase, mitochondrial: MELLADRAFT_42605.

## Further reactions
  Phenylpyruvate <=> L-Phenylalanine. L-Phenylalanine + 2-Oxoglutarate <=> Phenylpyruvate + L-Glutamate (R00694, EC 2.6.1.1, 2.6.1.9). Catalysed by histidinol-phosphate aminotransferase: MELLADRAFT_49575; aspartate aminotransferase, cytoplasmic: MELLADRAFT_42972; aspartate aminotransferase, mitochondrial: MELLADRAFT_42605.
  3-Dehydroshikimate => 3,4-Dihydroxybenzoate. 3-Dehydroshikimate <=> 3,4-Dihydroxybenzoate + H2O (R01627, EC 4.2.1.118). Catalysed by 3-dehydroshikimate dehydratase: MELLADRAFT_27367.

## Compounds on the reference map, across all species
Phosphoenolpyruvate; L-Tryptophan; L-Phenylalanine; L-Tyrosine; Anthranilate; 5-Phospho-alpha-D-ribose 1-diphosphate; Phenylpyruvate; 3,4-Dihydroxybenzoate; Chorismate; Prephenate; D-Erythrose 4-phosphate; Quinate; D-Fructose 1,6-bisphosphate; L-Aspartate 4-semialdehyde; Indole; Shikimate; 3-Hydroxybenzoate; L-Arogenate; 3-Dehydroquinate; D-Fructose 1-phosphate; 3-(4-Hydroxyphenyl)pyruvate; 5-O-(1-Carboxyvinyl)-3-phosphoshikimate; 1-(2-Carboxyphenylamino)-1-deoxy-D-ribulose 5-phosphate; 3-Dehydroshikimate; Shikimate 3-phosphate; Indoleglycerol phosphate; N-(5-Phospho-D-ribosyl)anthranilate; 2-Dehydro-3-deoxy-D-arabino-heptonate 7-phosphate; 6-Deoxy-5-ketofructose 1-phosphate; 2-Amino-3,7-dideoxy-D-threo-hept-6-ulosonic acid; L-Homophenylalanine; 2-Oxo-4-phenylbutyric acid; 2-Benzylmalic acid; 3-Benzylmalic acid; (4R,5R)-4,5-Dihydroxycyclohexa-1(6),2-diene-1-carboxylate

## Modules complete in this genome
  Shikimate pathway, phosphoenolpyruvate + erythrose-4P => chorismate (M00022)
  Tryptophan biosynthesis, chorismate => tryptophan (M00023)

## Related pathways
  Glycolysis / Gluconeogenesis; Pentose phosphate pathway; Ubiquinone and other terpenoid-quinone biosynthesis; Tyrosine metabolism; Phenylalanine metabolism; Tryptophan metabolism; Carbon fixation by Calvin cycle; Folate biosynthesis
